Purine metabolism - Thiomicrospira cyclica
KEGG pathway tcy00230
Organism: Thiomicrospira cyclica (Prokaryotes > Bacteria > other Gammaproteobacteria > Thiomicrospira)
Projected from a reference pathway through KEGG orthologs, so not all of it need apply to this organism.
Class: Metabolism > Nucleotide metabolism

[De novo purine biosynthesis, PRPP + glutamine => IMP (module M00048, complete in this genome)]
1) 5-Phospho-alpha-D-ribose 1-diphosphate + L-Glutamine => 5-Phosphoribosylamine. 5-Phosphoribosylamine + Diphosphate + L-Glutamate <=> L-Glutamine + 5-Phospho-alpha-D-ribose 1-diphosphate + H2O (R01072, EC 2.4.2.14). Catalysed by amidophosphoribosyltransferase: Thicy_0628.
2) 5-Phosphoribosylamine => 5'-Phosphoribosylglycinamide. ATP + 5-Phosphoribosylamine + Glycine <=> ADP + Orthophosphate + 5'-Phosphoribosylglycinamide (R04144, EC 6.3.4.13). Catalysed by phosphoribosylamine---glycine ligase: Thicy_0390.
3) 5'-Phosphoribosylglycinamide => 5'-Phosphoribosyl-N-formylglycinamide. 10-Formyltetrahydrofolate + 5'-Phosphoribosylglycinamide <=> Tetrahydrofolate + 5'-Phosphoribosyl-N-formylglycinamide (R04325, EC 2.1.2.2). Catalysed by phosphoribosylglycinamide formyltransferase 1: Thicy_0592. Alternatively: Formate + ATP + 5'-Phosphoribosylglycinamide <=> ADP + Orthophosphate + 5'-Phosphoribosyl-N-formylglycinamide (R06974, EC 6.3.1.21). Catalysed by phosphoribosylglycinamide formyltransferase 2: Thicy_0012.
4) 5'-Phosphoribosyl-N-formylglycinamide => 2-(Formamido)-N1-(5'-phosphoribosyl)acetamidine. ATP + 5'-Phosphoribosyl-N-formylglycinamide + L-Glutamine + H2O <=> ADP + Orthophosphate + 2-(Formamido)-N1-(5'-phosphoribosyl)acetamidine + L-Glutamate (R04463, EC 6.3.5.3). Catalysed by phosphoribosylformylglycinamidine synthase: Thicy_0834.
5) 2-(Formamido)-N1-(5'-phosphoribosyl)acetamidine => Aminoimidazole ribotide. ATP + 2-(Formamido)-N1-(5'-phosphoribosyl)acetamidine <=> ADP + Orthophosphate + Aminoimidazole ribotide (R04208, EC 6.3.3.1). Catalysed by phosphoribosylformylglycinamidine cyclo-ligase: Thicy_0593.
6) Aminoimidazole ribotide => 5-Carboxyamino-1-(5-phospho-D-ribosyl)imidazole. ATP + Aminoimidazole ribotide + HCO3- <=> ADP + Orthophosphate + 5-Carboxyamino-1-(5-phospho-D-ribosyl)imidazole (R07404, EC 6.3.4.18). Catalysed by 5-(carboxyamino)imidazole ribonucleotide synthase: Thicy_1329.
7) 5-Carboxyamino-1-(5-phospho-D-ribosyl)imidazole <=> 1-(5-Phospho-D-ribosyl)-5-amino-4-imidazolecarboxylate (R07405, EC 5.4.99.18). Catalysed by 5-(carboxyamino)imidazole ribonucleotide mutase: Thicy_1328.
8) 1-(5-Phospho-D-ribosyl)-5-amino-4-imidazolecarboxylate <=> 1-(5'-Phosphoribosyl)-5-amino-4-(N-succinocarboxamide)-imidazole. ATP + 1-(5-Phospho-D-ribosyl)-5-amino-4-imidazolecarboxylate + L-Aspartate <=> ADP + Orthophosphate + 1-(5'-Phosphoribosyl)-5-amino-4-(N-succinocarboxamide)-imidazole (R04591, EC 6.3.2.6). Catalysed by phosphoribosylaminoimidazole-succinocarboxamide synthase: Thicy_0096.
9) 1-(5'-Phosphoribosyl)-5-amino-4-(N-succinocarboxamide)-imidazole <=> 1-(5'-Phosphoribosyl)-5-amino-4-imidazolecarboxamide. 1-(5'-Phosphoribosyl)-5-amino-4-(N-succinocarboxamide)-imidazole <=> Fumarate + 1-(5'-Phosphoribosyl)-5-amino-4-imidazolecarboxamide (R04559, EC 4.3.2.2). Catalysed by adenylosuccinate lyase: Thicy_0663.
10) 1-(5'-Phosphoribosyl)-5-amino-4-imidazolecarboxamide => 1-(5'-Phosphoribosyl)-5-formamido-4-imidazolecarboxamide. 10-Formyltetrahydrofolate + 1-(5'-Phosphoribosyl)-5-amino-4-imidazolecarboxamide <=> Tetrahydrofolate + 1-(5'-Phosphoribosyl)-5-formamido-4-imidazolecarboxamide (R04560, EC 2.1.2.3). Catalysed by phosphoribosylaminoimidazolecarboxamide formyltransferase / IMP cyclohydrolase: Thicy_0391.
11) 1-(5'-Phosphoribosyl)-5-formamido-4-imidazolecarboxamide <=> IMP. IMP + H2O <=> 1-(5'-Phosphoribosyl)-5-formamido-4-imidazolecarboxamide (R01127, EC 3.5.4.10). Catalysed by phosphoribosylaminoimidazolecarboxamide formyltransferase / IMP cyclohydrolase: Thicy_0391.

[Guanine ribonucleotide biosynthesis, IMP => GDP,GTP (module M00050, complete in this genome)]
1) IMP => Xanthosine 5'-phosphate. IMP + NAD+ + H2O <=> Xanthosine 5'-phosphate + NADH + H+ (R01130, EC 1.1.1.205). Catalysed by IMP dehydrogenase: Thicy_0454.
2) Xanthosine 5'-phosphate => GMP. ATP + Xanthosine 5'-phosphate + Ammonia <=> AMP + Diphosphate + GMP (R01230, EC 6.3.5.2). Catalysed by GMP synthase (glutamine-hydrolysing): Thicy_0455. Alternatively: ATP + Xanthosine 5'-phosphate + L-Glutamine + H2O <=> AMP + Diphosphate + GMP + L-Glutamate (R01231, EC 6.3.5.2). Catalysed by GMP synthase (glutamine-hydrolysing): Thicy_0455.
3) GMP <=> GDP. ATP + GMP <=> ADP + GDP (R00332, EC 2.7.4.8). Catalysed by guanylate kinase: Thicy_0076.
4) GDP <=> GTP. ATP + GDP <=> ADP + GTP (R00330, EC 2.7.4.6). Catalysed by nucleoside-diphosphate kinase: Thicy_0234.

[Adenine ribonucleotide biosynthesis, IMP => ADP,ATP (module M00049, complete in this genome)]
1) IMP => N6-(1,2-Dicarboxyethyl)-AMP. GTP + IMP + L-Aspartate <=> GDP + Orthophosphate + N6-(1,2-Dicarboxyethyl)-AMP (R01135, EC 6.3.4.4). Catalysed by adenylosuccinate synthase: Thicy_0517.
2) N6-(1,2-Dicarboxyethyl)-AMP => AMP. N6-(1,2-Dicarboxyethyl)-AMP <=> Fumarate + AMP (R01083, EC 4.3.2.2). Catalysed by adenylosuccinate lyase: Thicy_0663.
3) AMP <=> ADP. ATP + AMP <=> 2 ADP (R00127, EC 2.7.4.3). Catalysed by adenylate kinase: Thicy_0020.
4) ADP <=> ATP. ATP + NDP <=> ADP + Nucleoside triphosphate (R00331, EC 2.7.4.6). Catalysed by nucleoside-diphosphate kinase: Thicy_0234.

[Deoxyribonucleotide biosynthesis, ADP/GDP/CDP/UDP => dATP/dGTP/dCTP/dUTP (module M00053, complete in this genome)]
1) ADP => dADP. dADP + Thioredoxin disulfide + H2O <=> Thioredoxin + ADP (R02017, EC 1.17.4.1). Catalysed by ribonucleoside-diphosphate reductase alpha chain: Thicy_1193; ribonucleoside-diphosphate reductase beta chain: Thicy_1194.
2) dADP <=> dATP. ATP + dADP <=> ADP + dATP (R01137, EC 2.7.4.6). Catalysed by nucleoside-diphosphate kinase: Thicy_0234.
3) New starting compound: GDP => dGDP. dGDP + Thioredoxin disulfide + H2O <=> GDP + Thioredoxin (R02019, EC 1.17.4.1). Catalysed by ribonucleoside-diphosphate reductase alpha chain: Thicy_1193; ribonucleoside-diphosphate reductase beta chain: Thicy_1194.
4) dGDP <=> dGTP. ATP + dGDP <=> ADP + dGTP (R01857, EC 2.7.4.6). Catalysed by nucleoside-diphosphate kinase: Thicy_0234.
5) New starting compound: CDP => dCDP. dCDP + Thioredoxin disulfide + H2O <=> Thioredoxin + CDP (R02024, EC 1.17.4.1). Catalysed by ribonucleoside-diphosphate reductase alpha chain: Thicy_1193; ribonucleoside-diphosphate reductase beta chain: Thicy_1194.
6) dCDP => dCTP. ATP + dCDP <=> ADP + dCTP (R02326, EC 2.7.4.6). Catalysed by nucleoside-diphosphate kinase: Thicy_0234.
7) New starting compound: UDP => dUDP. dUDP + Thioredoxin disulfide + H2O <=> Thioredoxin + UDP (R02018, EC 1.17.4.1). Catalysed by ribonucleoside-diphosphate reductase alpha chain: Thicy_1193; ribonucleoside-diphosphate reductase beta chain: Thicy_1194.
8) dUDP => dUTP. ATP + dUDP <=> ADP + dUTP (R02331, EC 2.7.4.6). Catalysed by nucleoside-diphosphate kinase: Thicy_0234.

[Adenine ribonucleotide degradation, AMP => Urate (module M00958, partly present)]
1) AMP => IMP. Reaction R00181. No gene is listed for this step.
2) IMP => Inosine. IMP + H2O <=> Inosine + Orthophosphate (R01126, EC 3.1.3.5, 3.1.3.-). Catalysed by 5'/3'-nucleotidase: Thicy_0714; GMP/IMP 5'-nucleotidase: Thicy_0429.
3) From the substrate of step 1: AMP => Adenosine. AMP + H2O <=> Adenosine + Orthophosphate (R00183, EC 3.1.3.5). Catalysed by 5'/3'-nucleotidase: Thicy_0714.
4) Adenosine => Inosine. Adenosine + H2O <=> Inosine + Ammonia (R01560, EC 3.5.4.4). Catalysed by purine-nucleoside/S-methyl-5'-thioadenosine phosphorylase / adenosine deaminase: Thicy_0693.
5) Inosine <=> Hypoxanthine. Inosine + Orthophosphate <=> Hypoxanthine + alpha-D-Ribose 1-phosphate (R01863, EC 2.4.2.1). Catalysed by purine-nucleoside/S-methyl-5'-thioadenosine phosphorylase / adenosine deaminase: Thicy_0693; purine/pyrimidine-nucleoside phosphorylase: Thicy_0443.
6) Hypoxanthine => Xanthine. Reaction R01768 or R01769. No gene is listed for this step.
7) Xanthine => Urate. Reaction R02103 or R02107. No gene is listed for this step.

[Guanine ribonucleotide degradation, GMP => Urate (module M00959, partly present)]
1) GMP => Guanosine. GMP + H2O <=> Guanosine + Orthophosphate (R01227, EC 3.1.3.5, 3.1.3.-). Catalysed by 5'/3'-nucleotidase: Thicy_0714; GMP/IMP 5'-nucleotidase: Thicy_0429.
2) Guanosine <=> Guanine. Guanosine + Orthophosphate <=> Guanine + alpha-D-Ribose 1-phosphate (R02147, EC 2.4.2.1). Catalysed by purine-nucleoside/S-methyl-5'-thioadenosine phosphorylase / adenosine deaminase: Thicy_0693; purine/pyrimidine-nucleoside phosphorylase: Thicy_0443.
3) Guanine => Xanthine. Reaction R01676. No gene is listed for this step.
4) Xanthine => Urate. Reaction R02103 or R02107. No gene is listed for this step.

[Further reactions]
- D-Ribose 5-phosphate => 5-Phospho-alpha-D-ribose 1-diphosphate. ATP + D-Ribose 5-phosphate <=> AMP + 5-Phospho-alpha-D-ribose 1-diphosphate (R01049, EC 2.7.6.1). Catalysed by ribose-phosphate pyrophosphokinase: Thicy_1378.
- 1-(5'-Phosphoribosyl)-5-amino-4-imidazolecarboxamide <=> 5-Amino-4-imidazolecarboxyamide. 1-(5'-Phosphoribosyl)-5-amino-4-imidazolecarboxamide + Diphosphate <=> 5-Amino-4-imidazolecarboxyamide + 5-Phospho-alpha-D-ribose 1-diphosphate (R04378, EC 2.4.2.7). Catalysed by adenine phosphoribosyltransferase: Thicy_1641.
- AMP => Adenine. AMP + H2O <=> Adenine + D-Ribose 5-phosphate (R00182, EC 3.2.2.4). Catalysed by pyrimidine/purine-5'-nucleotide nucleosidase: Thicy_1472.
- dAMP <=> dADP. ATP + dAMP <=> ADP + dADP (R01547, EC 2.7.4.3). Catalysed by adenylate kinase: Thicy_0020.
- dAMP <=> Deoxyadenosine. dAMP + H2O <=> Deoxyadenosine + Orthophosphate (R02088, EC 3.1.3.5). Catalysed by 5'/3'-nucleotidase: Thicy_0714.
- AMP <=> Adenine. AMP + Diphosphate <=> Adenine + 5-Phospho-alpha-D-ribose 1-diphosphate (R00190, EC 2.4.2.7). Catalysed by adenine phosphoribosyltransferase: Thicy_1641.
- Adenosine <=> Adenine. Adenosine + Orthophosphate <=> Adenine + alpha-D-Ribose 1-phosphate (R01561, EC 2.4.2.1). Catalysed by purine-nucleoside/S-methyl-5'-thioadenosine phosphorylase / adenosine deaminase: Thicy_0693; purine/pyrimidine-nucleoside phosphorylase: Thicy_0443.
- Xanthosine 5'-phosphate => Xanthosine. Xanthosine 5'-phosphate + H2O <=> Xanthosine + Orthophosphate (R02719, EC 3.1.3.5). Catalysed by 5'/3'-nucleotidase: Thicy_0714.
- Xanthosine <=> Xanthine. Xanthosine + Orthophosphate <=> Xanthine + alpha-D-Ribose 1-phosphate (R02297, EC 2.4.2.1). Catalysed by purine/pyrimidine-nucleoside phosphorylase: Thicy_0443.
- P1,P4-Bis(5'-adenosyl)tetraphosphate => ADP. P1,P4-Bis(5'-adenosyl)tetraphosphate + H2O <=> 2 ADP (R00125, EC 3.6.1.41). Catalysed by bis(5'-nucleosyl)-tetraphosphatase (symmetrical): Thicy_1270.
- dGTP => dGMP. dGTP + H2O <=> dGMP + Diphosphate (R01855, EC 3.6.1.-). Catalysed by XTP/dITP diphosphohydrolase: Thicy_0024, Thicy_1550.
- dGMP <=> Deoxyguanosine. dGMP + H2O <=> Deoxyguanosine + Orthophosphate (R01968, EC 3.1.3.5). Catalysed by 5'/3'-nucleotidase: Thicy_0714.
- dGMP <=> dGDP. ATP + dGMP <=> ADP + dGDP (R02090, EC 2.7.4.8). Catalysed by guanylate kinase: Thicy_0076.
- N6-Succino-2-amino-2'-deoxyadenylate => dZMP. N6-Succino-2-amino-2'-deoxyadenylate <=> dZMP + Fumarate (R12851, EC 4.3.2.2). Catalysed by adenylosuccinate lyase: Thicy_0663.
- dZMP => dZDP. dZMP + ATP <=> dZDP + ADP (R12852, EC 2.7.4.8). Catalysed by guanylate kinase: Thicy_0076.
- dZDP => dZTP. dZDP + ATP <=> dZTP + ADP (R12853, EC 2.7.4.6). Catalysed by nucleoside-diphosphate kinase: Thicy_0234.
- dGTP => Deoxyguanosine. dGTP + H2O <=> Deoxyguanosine + Triphosphate (R01856, EC 3.1.5.1). Catalysed by dGTPase: Thicy_0523.
- GTP => Guanosine 3'-diphosphate 5'-triphosphate. ATP + GTP <=> AMP + Guanosine 3'-diphosphate 5'-triphosphate (R00429, EC 2.7.6.5). Catalysed by GTP pyrophosphokinase: Thicy_0757; GTP diphosphokinase / guanosine-3',5'-bis(diphosphate) 3'-diphosphatase: Thicy_0044.
- Guanosine 3'-diphosphate 5'-triphosphate <=> Guanosine 3',5'-bis(diphosphate). Guanosine 3'-diphosphate 5'-triphosphate + H2O <=> Guanosine 3',5'-bis(diphosphate) + Orthophosphate (R03409, EC 3.6.1.11, 3.6.1.40). Catalysed by exopolyphosphatase / guanosine-5'-triphosphate,3'-diphosphate pyrophosphatase: Thicy_0279.
- Guanosine 3',5'-bis(diphosphate) <=> GDP. Guanosine 3',5'-bis(diphosphate) + H2O <=> GDP + Diphosphate (R00336, EC 3.1.7.2). Catalysed by GTP diphosphokinase / guanosine-3',5'-bis(diphosphate) 3'-diphosphatase: Thicy_0044.
- IDP <=> ITP. ATP + IDP <=> ADP + ITP (R00722, EC 2.7.4.6). Catalysed by nucleoside-diphosphate kinase: Thicy_0234.
- ITP => IMP. ITP + H2O <=> IMP + Diphosphate (R00720, EC 3.6.1.66). Catalysed by XTP/dITP diphosphohydrolase: Thicy_0024, Thicy_1550.
- ADP-ribose => D-Ribose 5-phosphate. ADP-ribose + H2O <=> AMP + D-Ribose 5-phosphate (R01054, EC 3.6.1.13, 3.6.1.-). Catalysed by ADP-ribose diphosphatase: Thicy_0803; ADP compounds hydrolase: Thicy_0430.
- alpha-D-Ribose 1-phosphate <=> D-Ribose 5-phosphate (R01057, EC 5.4.2.2). Catalysed by phosphoglucomutase: Thicy_0054; phosphomannomutase / phosphoglucomutase: Thicy_0652.
- XTP => Xanthosine 5'-phosphate. XTP + H2O <=> Xanthosine 5'-phosphate + Diphosphate (R02720, EC 3.6.1.66). Catalysed by XTP/dITP diphosphohydrolase: Thicy_0024, Thicy_1550.
- dIDP <=> dITP. ATP + dIDP <=> ADP + dITP (R03530, EC 2.7.4.6). Catalysed by nucleoside-diphosphate kinase: Thicy_0234.
- dITP => 2'-Deoxyinosine 5'-phosphate. dITP + H2O <=> 2'-Deoxyinosine 5'-phosphate + Diphosphate (R03531, EC 3.6.1.66). Catalysed by XTP/dITP diphosphohydrolase: Thicy_0024, Thicy_1550.
- 3'-AMP => Adenosine. 3'-AMP + H2O <=> Adenosine + Orthophosphate (R01562, EC 3.1.3.6). Catalysed by 5'/3'-nucleotidase: Thicy_0714.
- Guanosine 3'-phosphate => Guanosine. Guanosine 3'-phosphate + H2O <=> Guanosine + Orthophosphate (R02148, EC 3.1.3.6). Catalysed by 5'/3'-nucleotidase: Thicy_0714.

[Modules complete in this genome]
- De novo purine biosynthesis, PRPP + glutamine => IMP (M00048)
- Adenine ribonucleotide biosynthesis, IMP => ADP,ATP (M00049)
- Guanine ribonucleotide biosynthesis, IMP => GDP,GTP (M00050)
- Deoxyribonucleotide biosynthesis, ADP/GDP/CDP/UDP => dATP/dGTP/dCTP/dUTP (M00053)
- PRPP biosynthesis, ribose-5P => PRPP (M00005)
